Organism: Arabidopsis thaliana
Source: MapMan bin assignment (MapMan store resource 532)

Component SRP19 (1):
AT1G48160

Component SRP72 (2):
AT1G67650, AT1G67680

Component SRP9 (1):
AT3G49100

Component SRP14 (1):
AT2G43640

Component SRP54 (3):
- AT1G48900 (Signal recognition particle, SRP54 subunit protein)
- AT5G49500 (Signal recognition particle, SRP54 subunit protein)
- ATHSRP54A (signal recognition particle 54 kDa subunit)

Component SRP68 (1):
- AT5G61970 (signal recognition particle-related / SRP-like protein)

MapMan bin: Protein translocation > endoplasmic reticulum > co-translational insertion system > SRP (signal recognition particle) complex
Identifier: 23.3.1.1
Parent bin: Protein translocation > endoplasmic reticulum > co-translational insertion system
Child terms with annotated genes: Protein translocation > endoplasmic reticulum > co-translational insertion system > SRP (signal recognition particle) complex > component SRP19 (1); Protein translocation > endoplasmic reticulum > co-translational insertion system > SRP (signal recognition particle) complex > component SRP72 (2); Protein translocation > endoplasmic reticulum > co-translational insertion system > SRP (signal recognition particle) complex > component SRP9 (1); Protein translocation > endoplasmic reticulum > co-translational insertion system > SRP (signal recognition particle) complex > component SRP14 (1); Protein translocation > endoplasmic reticulum > co-translational insertion system > SRP (signal recognition particle) complex > component SRP54 (3); Protein translocation > endoplasmic reticulum > co-translational insertion system > SRP (signal recognition particle) complex > component SRP68 (1)
